# Cell cycle organisation > cytokinesis > phragmoplast microtubule organization > microtubule-associated protein (MAP65-3)

Organism: Olea europaea
Source: MapMan bin assignment (PLAZA 5.0)

Genes assigned to this bin (4):
Oeu021727.1, Oeu022506.1, Oeu028173.1, Oeu042585.1

Identifier: 13.4.3.5
Parent bin: Cell cycle organisation > cytokinesis > phragmoplast microtubule organization
